Organism: Desulfuromonas thiophila. Proteins placed by automatic annotation (unreviewed entries).

Member: 6-carboxytetrahydropterin synthase (EC 4.1.2.50). Genes: SAMN05661003_10455 (A0A1G7AK65)
  7,8-dihydroneopterin 3'-triphosphate + H2O = 6-carboxy-5,6,7,8-tetrahydropterin + triphosphate + acetaldehyde + 2 H(+) [RHEA:27966]
Member: 7-carboxy-7-deazaguanine synthase (EC 4.3.99.3). Genes: queE (SAMN05661003_10454, A0A1G7AHY7)
  6-carboxy-5,6,7,8-tetrahydropterin + H(+) = 7-carboxy-7-carbaguanine + NH4(+) [RHEA:27974]
Member: 7-cyano-7-deazaguanine synthase (EC 6.3.4.20). Genes: queC (SAMN05661003_11021, A0A1G7CL66)
  7-carboxy-7-carbaguanine + NH4(+) + 2 ATP = 7-cyano-7-carbaguanine + 2 AMP + 2 diphosphate + 2 H(+) [RHEA:27982]

Pathway: 7-cyano-7-deazaguanine biosynthesis (purine metabolism) in Desulfuromonas thiophila.
